Regulon: Pbr041921.1 targets
Species: Pyrus bretschneideri
Database: PlantRegMap
Method: promoter motif matches that lie in conserved elements or pass the FunTFBS conservation filter

Targets with a motif in a conserved element (11):
Pbr002413.1, Pbr002842.1, Pbr003649.1, Pbr012153.1, Pbr013556.1, Pbr015246.1, Pbr017762.1, Pbr020647.1, Pbr026663.1, Pbr027481.1, Pbr028349.1
